AGORA2 Actinomyces sp HPA0247: Nucleotide interconversion
Organism: Actinomyces sp HPA0247
48 reactions and 27 genes.

reaction | equation | compartment | EC | gene rule | PMID
Adenylate Kinase | AMP + ATP <-> 2 ADP | cytosol | 2.7.4.3 | HMPREF1478_RS01475 | -
adenylate kinase (Inorganic triphosphate) | AMP + triphosphate(5-) <-> ADP + Diphosphate | cytosol | 2.7.4.3 | HMPREF1478_RS01475 | -
Adenylate Cyclase | ATP -> 3,5-cyclic AMP(1-) + Diphosphate | cytosol | 4.6.1.1 | (HMPREF1478_RS03785 or HMPREF1478_RS00590 or HMPREF1478_RS02015) or (HMPREF1478_RS00590 or HMPREF1478_RS02015 or HMPREF1478_RS03785) | -
ADPribose Diphosphatase | ADPribose + Water -> AMP + 2 proton + alpha-D-Ribose 5-phosphate | cytosol | 3.6.1.13 | HMPREF1478_RS08165 | -
Adenylosuccinate Synthase | L-aspartate + GTP + IMP -> N6-(1,2-Dicarboxyethyl)-AMP + GDP + 2 proton + hydrogenphosphate | cytosol | 6.3.4.4 | HMPREF1478_RS04560 | -
3, 5-Bisphosphate Nucleotidase | Water + adenosine 3,5-bismonophosphate(4-) -> AMP + hydrogenphosphate | cytosol | 3.1.3.7, 3.1.3.97 | - | -
Cytidylate Kinase (CMP) | ATP + CMP <-> ADP + CDP | cytosol | 2.7.4.14, 2.7.4.25 | HMPREF1478_RS08620 | -
Nucleoside-Diphosphate Kinase (ATP:CDP) | ATP + CDP <-> ADP + CTP | cytosol | 2.7.4.6 | HMPREF1478_RS09305 | -
dCTP deaminase | CTP + Water + proton -> Ammonium + UTP | cytosol | 3.5.4.13 | HMPREF1478_RS02545 | -
CTP Synthase (NH3) | ATP + Ammonium + UTP -> ADP + CTP + 2 proton + hydrogenphosphate | cytosol | 6.3.4.2 | HMPREF1478_RS08160 | -
ribonucleoside-triphosphate reductase (CTP) | CTP + Reduced thioredoxin -> dCTP + Water + Oxidized thioredoxin | cytosol | 1.17.4.2 | HMPREF1478_RS02740 | -
dCTP deaminase | dCTP + Water + proton -> dUTP + Ammonium | cytosol | 3.5.4.13 | HMPREF1478_RS02545 | -
Nucleoside-Diphosphate Kinase (ATP:dUDP) | ATP + dUDP <-> ADP + dUTP | cytosol | 2.7.4.6 | HMPREF1478_RS09305 | -
Nucleoside-Diphosphate Kinase (ATP:dCDP) | ATP + dCDP <-> ADP + dCTP | cytosol | 2.7.4.6 | HMPREF1478_RS09305 | -
Nucleoside-Diphosphate Kinase (ATP:UDP) | ATP + UDP <-> ADP + UTP | cytosol | 2.7.4.6 | HMPREF1478_RS09305 | -
ribonucleoside-triphosphate reductase (UTP) | Reduced thioredoxin + UTP -> dUTP + Water + Oxidized thioredoxin | cytosol | 1.17.4.2 | HMPREF1478_RS02740 | -
Ribonucleoside-Diphosphate Reductase (CDP) | CDP + Reduced thioredoxin -> dCDP + Water + Oxidized thioredoxin | cytosol | 1.17.4.1 | HMPREF1478_RS03925 and HMPREF1478_RS03795 and HMPREF1478_RS03920 | -
Cytidylate Kinase (dCMP) | ATP + dCMP <-> ADP + dCDP | cytosol | 2.7.4.13, 2.7.4.14, 2.7.4.25 | HMPREF1478_RS08620 | -
Deoxyguanylate Kinase (dGMP:ATP) | ATP + dGMP <-> ADP + dGDP | cytosol | 2.7.4.12, 2.7.4.13, 2.7.4.8 | HMPREF1478_RS08455 | -
Nucleoside-Diphosphate Kinase (ATP:dGDP) | ATP + dGDP <-> ADP + dGTP | cytosol | 2.7.4.6 | HMPREF1478_RS09305 | -
Deoxyuridine Kinase (ATP:Deoxyuridine) | ATP + Deoxyuridine -> ADP + dUMP + proton | cytosol | 2.7.1.145, 2.7.1.21 | - | -
Thymidylate Synthase | dUMP + 5,10-Methylenetetrahydrofolate -> 7,8-Dihydrofolate + dTMP | cytosol | 2.1.1.45 | HMPREF1478_RS00075 | -
DTMP Kinase | ATP + dTMP -> ADP + dTDP | cytosol | 2.7.4.12, 2.7.4.13, 2.7.4.9 | HMPREF1478_RS04385 | -
Nucleoside-Diphosphate Kinase (ATP:dTDP) | ATP + dTDP <-> ADP + dTTP | cytosol | 2.7.4.6 | HMPREF1478_RS09305 | -
Deoxyuridine Phosphorylase | Deoxyuridine + hydrogenphosphate <-> 2-Deoxy-D-ribose 1-phosphate + uracil | cytosol | 2.4.2.1, 2.4.2.2, 2.4.2.3, 2.4.2.4 | HMPREF1478_RS01165 or HMPREF1478_RS06355 | -
IMP Dehydrogenase | Water + IMP + Nicotinamide adenine dinucleotide -> proton + Nicotinamide adenine dinucleotide - reduced + Xanthosine 5-phosphate | cytosol | 1.1.1.205 | HMPREF1478_RS01230 or HMPREF1478_RS01215 | -
GMP Synthase | ATP + L-glutamine + Water + Xanthosine 5-phosphate -> AMP + L-glutamate + GMP + 2 proton + Diphosphate | cytosol | 6.3.5.2 | HMPREF1478_RS07640 | -
Guanylate Kinase (GMP:ATP) | ATP + GMP <-> ADP + GDP | cytosol | 2.7.4.8 | HMPREF1478_RS08455 | -
guanylate kinase (GMPdATP) | dATP + GMP <-> dADP + GDP | cytosol | 2.7.4.8 | HMPREF1478_RS08455 | -
Nucleoside-Diphosphate Kinase (ATP:dADP) | ATP + dADP <-> ADP + dATP | cytosol | 2.7.4.6 | HMPREF1478_RS09305 | -
ATP:AMP Phosphotransferase Ec:2.7.4.11 | ATP + dAMP(2-) <-> ADP + dADP | cytosol | 2.7.4.11 | HMPREF1478_RS01475 | -
5-Nucleotidase (GMP) | GMP + Water -> Guanosine + hydrogenphosphate | cytosol | 3.1.3.5 | HMPREF1478_RS03525 or HMPREF1478_RS01205 or HMPREF1478_RS01210 | -
5-Nucleotidase (XMP) | Water + Xanthosine 5-phosphate -> hydrogenphosphate + xanthosine | cytosol | 3.1.3.5 | HMPREF1478_RS01210 or HMPREF1478_RS01205 or HMPREF1478_RS03525 | -
Purine-Nucleoside Phosphorylase (Xanthosine) | hydrogenphosphate + xanthosine <-> alpha-D-Ribose 1-phosphate + Xanthine | cytosol | 2.4.2.-, 2.4.2.1 | HMPREF1478_RS06355 or HMPREF1478_RS01165 | -
Purine-Nucleoside Phosphorylase (Adenosine) | Adenosine + hydrogenphosphate <-> Adenine + alpha-D-Ribose 1-phosphate | cytosol | 2.4.2.1 | HMPREF1478_RS01165 or HMPREF1478_RS06355 | -
Nucleoside-Diphosphate Kinase (ATP:GDP) | ATP + GDP <-> ADP + GTP | cytosol | 2.7.4.6 | HMPREF1478_RS09305 | -
5-Nucleotidase (dAMP) | dAMP(2-) + Water -> 2-deoxyadenosine + hydrogenphosphate | cytosol | 3.1.3.5, 3.1.3.89 | HMPREF1478_RS03525 or HMPREF1478_RS01210 or HMPREF1478_RS01205 | -
Deoxyadenosine Deaminase | 2-deoxyadenosine + Water + proton -> Deoxyinosine + Ammonium | cytosol | 3.5.4.4 | HMPREF1478_RS07930 or HMPREF1478_RS05995 | -
5-Nucleotidase (AMP) | AMP + Water -> Adenosine + hydrogenphosphate | cytosol | 3.1.3.5 | HMPREF1478_RS03525 or HMPREF1478_RS01210 or HMPREF1478_RS01205 | -
5-Nucleotidase (dGMP) | dGMP + Water -> Deoxyguanosine + hydrogenphosphate | cytosol | 3.1.3.5, 3.1.3.89 | HMPREF1478_RS03525 or HMPREF1478_RS01205 or HMPREF1478_RS01210 | -
Ribonucleoside-Diphosphate Reductase (ADP) | ADP + Reduced thioredoxin -> dADP + Water + Oxidized thioredoxin | cytosol | 1.17.4.1 | HMPREF1478_RS03925 and HMPREF1478_RS03920 and HMPREF1478_RS03795 | -
Ribonucleoside-Diphosphate Reductase (GDP) | GDP + Reduced thioredoxin -> dGDP + Water + Oxidized thioredoxin | cytosol | 1.17.4.1 | HMPREF1478_RS03920 and HMPREF1478_RS03795 and HMPREF1478_RS03925 | -
Ribonucleoside-Diphosphate Reductase (UDP) | Reduced thioredoxin + UDP -> dUDP + Water + Oxidized thioredoxin | cytosol | 1.17.4.1 | HMPREF1478_RS03925 and HMPREF1478_RS03920 and HMPREF1478_RS03795 | -
ribonucleoside-triphosphate reductase (ATP) | ATP + Reduced thioredoxin -> dATP + Water + Oxidized thioredoxin | cytosol | 1.17.4.2 | HMPREF1478_RS02740 | -
ribonucleoside-triphosphate reductase (GTP) | GTP + Reduced thioredoxin -> dGTP + Water + Oxidized thioredoxin | cytosol | 1.17.4.2 | HMPREF1478_RS02740 | -
UMP Kinase | ATP + UMP <-> ADP + UDP | cytosol | 2.7.4.14, 2.7.4.22, 2.7.4.4 | - | -
ITPcytidine 5-phosphotransferase | Cytidine + ITP(3-) -> CMP + proton + IDP(3-) | cytosol | 2.7.4.14 | HMPREF1478_RS08620 | -
Nucleoside-Diphosphate Kinase (ATP:IDP) | ATP + IDP(3-) <-> ADP + ITP(3-) | cytosol | 2.7.4.6 | HMPREF1478_RS09305 | -

Genes: HMPREF1478_RS01475, HMPREF1478_RS03785, HMPREF1478_RS00590, HMPREF1478_RS02015, HMPREF1478_RS08165, HMPREF1478_RS04560, HMPREF1478_RS08160, HMPREF1478_RS08620, HMPREF1478_RS07930, HMPREF1478_RS05995, HMPREF1478_RS02545, HMPREF1478_RS08455, HMPREF1478_RS04385, HMPREF1478_RS01165, HMPREF1478_RS06355, HMPREF1478_RS07640, HMPREF1478_RS01230, HMPREF1478_RS01215, HMPREF1478_RS09305, HMPREF1478_RS01210, HMPREF1478_RS01205, HMPREF1478_RS03525, HMPREF1478_RS03925, HMPREF1478_RS03920, HMPREF1478_RS03795, HMPREF1478_RS02740, HMPREF1478_RS00075